Organism: Larkinella rosea. Proteins placed by automatic annotation (unreviewed entries).

Member: lipid IVA 3-deoxy-D-manno-octulosonic acid transferase (EC 2.4.99.12). Genes: EHT25_31715 (A0A3P1B933)
  lipid IVA (E. coli) + CMP-3-deoxy-beta-D-manno-octulosonate = alpha-Kdo-(2->6)-lipid IVA (E. coli) + CMP + H(+) [RHEA:28066]

Pathway: LPS core biosynthesis (bacterial outer membrane biogenesis) in Larkinella rosea.
